Exchange and demand reactions in unclassified Sutterella (metagenomic species pangenome msp_0741)
Subsystem of Gut microbiome atlas model msp_0741, a genome-scale metabolic model of unclassified Sutterella (metagenomic species pangenome msp_0741). It holds 119 reactions.

Boundary reactions, boundary, both ways: Cl-; Cu2+; Mg; Ca2+; H2O; H2; Fe2+; fe3; L-Alanine; L-Arginine; L-Asparagine; L-Aspartate; L-Cysteine; L-Glutamate; L-Glutamine; L-Histidine; L-Isoleucine; L-Leucine; L-Lysine; L-Methionine; L-Phenylalanine; L-Threonine; L-Tryptophan; L-Tyrosine; L-Valine; Glycine; L-Proline; Mn2+; Co2+; Folate; H+; Zn2+; L-Serine.
Boundary reactions, boundary, closed by default: Sulfate; Nitrite; O2; H2S; Allantoin; BIOT; Cytidine; Cytosine; D-Alanine; Deoxyguanosine; Deoxyinosine; Deoxyuridine; D-Serine; Glycerol; GSH; Guanine; Homocysteine; L-Inositol; Ornithine; PPi; XAN; 5'-Deoxyadenosine; Carnosine; Citrate; Cys-Gly; Glycolaldehyde; Methanol; N-Acetyl-D-glucosamine; PM; Putrescine; Spermidine; Taurine; Thiamin; Oxidized glutathione; Adenine; Nicotinamide; 4-Hydroxybenzoate; D-Glutamate; Siroheme; Menaquinone 7; 2-Demethylmenaquinone 8; Menaquinone 8; Ubiquinone-8; ABEE; Nicotinamide ribonucleotide; 1,2-Diacyl-sn-glycerol dioctadecanoyl; Melitose; H2O2; NO; Sulfite.
Boundary reactions, boundary, leaves the system: NH3; Biomass; D-Lactate; Formate; L-Lactate; Propionate; CO2; Acetate; Succinate; Acetaldehyde; Choline; Acetoacetate; Fumarate; Isovaleric acid.
Boundary reactions, boundary, enters the system: Phosphate; D-Glucose; Adenosine; AMP; Deoxyadenosine; D-Ribose; Heme; HYXN; Inosine; LACT; Niacin; Pyridoxal; Riboflavin; Sucrose; Uracil; Uridine; Nitrate; PAN; D-Fructose; beta D-Galactose; Melibiose; N2.